Organism: Volvox carteri. PlantSEED functional roles with their genes and reactions; genes were assigned by protein similarity to curated Arabidopsis enzymes.

Malonyl CoA-acyl carrier protein transacylase (EC 2.3.1.39)
  genes: Vocar20010873m
  H+ + Malonyl-CoA + ACP <=> CoA + Malonyl-acyl-carrierprotein-

PlantSEED subsystem: Fatty acid biosynthesis (mitochondrial).
Class: Fatty acids
MetaCyc pathways covered: fatty acid biosynthesis (plant mitochondria)